Organism: Potamotrygon motoro. Proteins placed by automatic annotation (unreviewed entries).

Member: cytochrome-c oxidase (EC 7.1.1.9). Genes: COI (K4EZD6)
  4 Fe(II)-[cytochrome c] + O2 + 8 H(+)(in) = 4 Fe(III)-[cytochrome c] + 2 H2O + 4 H(+)(out) [RHEA:11436]

Pathway: oxidative phosphorylation (energy metabolism) in Potamotrygon motoro.
